MapMan bin: Redox homeostasis > glutathione-based redox regulation > glutathione S-transferase activities > class lambda glutathione S-transferase
Species: Utricularia gibba
Database: MapMan bin assignment (PLAZA 5.0)
Identifier: 10.3.3.5
Parent bin: Redox homeostasis > glutathione-based redox regulation > glutathione S-transferase activities

Genes assigned to this bin (1):
- unitig_22.g5081
